One subsystem of AGORA2 Micrococcus luteus RIT305, a genome-scale metabolic model of Micrococcus luteus RIT305, version 2.01: 10 reactions and 8 genes.
Reactions are grouped by the subsystem they have in other AGORA2 strains.

reaction | equation | compartment | EC | gene rule | PMID
glu-L[c]:ferredoxin oxidoreductase (transaminating) | Oxidized ferredoxin + 2 L-glutamate <-> 2-Oxoglutarate + Reduced ferredoxin + L-glutamine | cytoplasm | 1.4.7.1 | Micrococcus_luteus_RIT305__.RAST.CDS.1721 | -
Glyoxylate synthase, reversible | CoA + H+ + L-malate <-> Acetyl-CoA + glyoxylate + H2O | cytoplasm | 2.3.3.9 | Micrococcus_luteus_RIT305__.RAST.CDS.2003 | -
Glyoxylate Oxidase | glyoxylate + H2O + NAD+ -> 2 H+ + NADH + oxalate(2-) | cytoplasm | - | Micrococcus_luteus_RIT305__.RAST.CDS.550 or Micrococcus_luteus_RIT305__.RAST.CDS.7 or Micrococcus_luteus_RIT305__.RAST.CDS.1947 or Micrococcus_luteus_RIT305__.RAST.CDS.90 or Micrococcus_luteus_RIT305__.RAST.CDS.307 | -
Ketohexokinase (D-Xylulose) | ATP + D-xylulose -> ADP + H+ + D-Xylulose 1-phosphate | cytoplasm | 2.7.1.5 | - | -
D-Fructose 1-Phosphate D-Glyceraldehyde-3-Phosphate-Lyase | D-Xylulose 1-phosphate <-> Dihydroxyacetone phosphate + glycolaldehyde | cytoplasm | 4.1.2.19 | - | -
Glycolaldehyde dehydrogenase | glycolaldehyde + H2O + NAD+ <-> glycolate + 2 H+ + NADH | cytoplasm | 1.2.1.21 | - | -
Glycolate oxidase | glycolate + O2 -> glyoxylate + Hydrogen peroxide | cytoplasm | 1.1.3.15 | unknown gene and Micrococcus_luteus_RIT305__.RAST.CDS.801 | -
Glycolate oxidase | glycolate + Ubiquinone-8 -> glyoxylate + Ubiquinol-8 | cytoplasm | 1.1.3.15 | unknown genes and Micrococcus_luteus_RIT305__.RAST.CDS.801 | -
Glycolate oxidase | glycolate + Menaquinone 8 -> glyoxylate + Menaquinol 8 | cytoplasm | 1.1.3.15 | unknown gene and Micrococcus_luteus_RIT305__.RAST.CDS.801 and unknown gene | -
Glycolate oxidase | 2-Demethylmenaquinone 8 + glycolate -> 2-Demethylmenaquinol 8 + glyoxylate | cytoplasm | 1.1.3.15 | unknown genes and Micrococcus_luteus_RIT305__.RAST.CDS.801 | -

Subsystem: Glyoxylate and dicarboxylate metabolism